Inorganic Ion Transport and Metabolism in Actinophytocola xinjiangensis CGMCC 4 4663
Subsystem of EMBL GEMs Actinophytocola xinjiangensis CGMCC 4 4663, a genome-scale metabolic model of Actinophytocola xinjiangensis CGMCC 4 4663. It holds 26 reactions and 17 genes.
The model file names no subsystems; reactions are grouped by the subsystem or pathway that their identifiers have in BiGG, VMH, KEGG or MetaCyc, so a group may be only a fragment of its pathway.

- Arsenate + 2 Reduced glutathione → Arsenite + Oxidized glutathione + H2O in the cytosol. Arsenate reductase (EC 1.20.4.1), encoded by WP_075137743.1.
- Enterochelin + UDPglucose → H+ + UDP + Enterobactin monoglycosylated in the cytosol. Glycosyl transferase, encoded by WP_075131390.1 or WP_075131641.1.
- UDPglucose + Enterobactin monoglycosylated → H+ + UDP + Salmochelin-S4 in the cytosol. Glycosyl transferase, encoded by WP_075131390.1 or WP_075131641.1.
- Reduced FMN + Isethionic acid + O2 → FMN + Glycolaldehyde + H+ + H2O + Sulfite in the cytosol. FMNH2-dependent monooxygenase (EC 1.14.14.5), encoded by WP_075136569.1.
- Reduced FMN + Methanesulfonate + O2 → Formaldehyde + FMN + H+ + H2O + Sulfite in the cytosol. FMNH2-dependent monooxygenase (methanesulfonate) (EC 1.14.14.5), encoded by WP_075136569.1.
- Ethanesulfonate + Reduced FMN + O2 → Acetaldehyde + FMN + H+ + H2O + Sulfite in the cytosol. FMNH2-dependent monooxygenase (ethanesulfonate), encoded by WP_075136569.1.
- Butanesulfonate + Reduced FMN + O2 → Butanal + FMN + H+ + H2O + Sulfite in the cytosol. FMNH2-dependent monooxygenase (butanesulfonate) (EC 1.14.14.5), encoded by WP_075136569.1.
- Reduced FMN + O2 + Sulfoacetate → FMN + Glyoxylate + H+ + H2O + Sulfite in the cytosol. FMNH2-dependent monooxygenase (sulfoacetate), encoded by WP_075136569.1.
- Enterochelin [periplasm] + H+ [periplasm] → H+ [cytosol] + Enterochelin [extracellular space]. Enterochelin transport (secretion periplasm), no gene assigned.
- 4 Fe2+ + 4 H+ + O2 → 4 Fe3+ + 2 H2O in the periplasm. Ferroxidase (EC 1.16.3.1), encoded by WP_084734590.1.
- ATP [cytosol] + H2O [cytosol] + Magnesium [periplasm] → ADP [cytosol] + H+ [cytosol] + Magnesium [cytosol] + Phosphate [cytosol]. Magnesium (Mg+2) ABC transporter (ubtake, periplasm) (EC 3.6.3.2), encoded by WP_075131707.1.
- Mn2+ [cytosol] + H+ [periplasm] → H+ [cytosol] + Mn2+ [periplasm]. Manganese (Mn+2) transport out via proton antiport (periplasm), encoded by WP_075135374.1.
- Sodium [cytosol] + 2 H+ [periplasm] → 2 H+ [cytosol] + Sodium [periplasm]. Sodium proton antiporter (H:NA is 2) (periplasm), encoded by WP_075134636.1 or WP_084734986.1.
- Sodium [cytosol] + H+ [periplasm] → H+ [cytosol] + Sodium [periplasm]. Sodium transport out via proton antiport (cytoplasm to periplasm), encoded by WP_075135206.1.
- Ammonium [periplasm] ⇌ Ammonium [cytosol]. Ammonia reversible transport (periplasm), spontaneous (no gene).
- O2 [periplasm] ⇌ O2 [cytosol]. O2 transport via diffusion (periplasm), spontaneous (no gene).
- H+ [periplasm] + Phosphate [periplasm] ⇌ H+ [cytosol] + Phosphate [cytosol]. Phosphate reversible transport via symport (periplasm), encoded by WP_075136451.1.
- H+ [periplasm] + Salmochelin-S4 [periplasm] → H+ [cytosol] + Salmochelin-S4 [extracellular space]. Salmochelin S4 transport secretion periplasm, no gene assigned.
- Co2+ [cytosol] + H+ [periplasm] → H+ [cytosol] + Co2+ [periplasm]. Cobalt (Co+2) transport out via proton antiport (periplasm), encoded by WP_075135374.1.
- Co2+ [periplasm] → Co2+ [cytosol]. Cobalt transport in via permease (no H+), no gene assigned.
- H+ [periplasm] + Potassium [periplasm] → H+ [cytosol] + Potassium [cytosol]. Potassium transport in via proton symport (periplasm), encoded by WP_075131601.1 or WP_075133078.1.
- Potassium [cytosol] + H+ [periplasm] → H+ [cytosol] + Potassium [periplasm]. Potassium transport out via proton antiport (periplasm), encoded by WP_075135206.1 or WP_075138193.1.
- Nickel [cytosol] + H+ [periplasm] → H+ [cytosol] + Nickel [periplasm]. Nickle (Ni+2) transport out via proton antiport (periplasm), encoded by WP_075135374.1.
- ATP [cytosol] + H2O [cytosol] + Nickel [periplasm] → ADP [cytosol] + H+ [cytosol] + Nickel [cytosol] + Phosphate [cytosol]. Nickel transport via ABC system (uptake, periplasm) (EC 3.6.3.24), encoded by WP_075133990.1 and WP_075133991.1 and WP_075134034.1.
- Zinc [cytosol] + H+ [periplasm] → H+ [cytosol] + Zinc [periplasm]. Zinc (Zn+2) transport out via proton antiport (periplasm), encoded by WP_075135374.1.
- Zinc [periplasm] → Zinc [cytosol]. Zinc transport in via permease (no H+), no gene assigned.

Genes: WP_075137743.1, WP_075135374.1, WP_075131390.1, WP_075131641.1, WP_075136569.1, WP_084734590.1, WP_075131601.1, WP_075133078.1, WP_075135206.1, WP_075138193.1, WP_075131707.1, WP_075134636.1, WP_084734986.1, WP_075133990.1, WP_075133991.1, WP_075134034.1, WP_075136451.1